A KEGG organism pathway
Organism: Capsicum annuum (peppers) (Eukaryotes > Plants > Eudicots > Nightshade family)
The steps and any description are KEGG's general ones. This genome's genes are matched to them by orthology.

[Reaction sequence 1]
1. sn-Glycerol 3-phosphate => 1-Acyl-sn-glycerol 3-phosphate. sn-Glycerol 3-phosphate + Acyl-CoA <=> 1-Acyl-sn-glycerol 3-phosphate + CoA (R00851, EC 2.3.1.15). Catalysed by glycerol-3-phosphate O-acyltransferase: 107871044; glycerol-3-phosphate O-acyltransferase 3/4: 107840627, 107855326; glycerol-3-phosphate acyltransferase: 107839197, 107842762, 107872293, 107878499.
2. 1-Acyl-sn-glycerol 3-phosphate => Phosphatidate. Phosphatidate + CoA <=> 1-Acyl-sn-glycerol 3-phosphate + Acyl-CoA (R02241, EC 2.3.1.51). Catalysed by 1-acyl-sn-glycerol-3-phosphate acyltransferase: 107877611; lysocardiolipin and lysophospholipid acyltransferase: 107840389, 107867060; lysophospholipid acyltransferase: 107849715, 107865980; lysophosphatidic acid acyltransferase / lysophosphatidylinositol acyltransferase: 107843925, 107847786, 107863748; TAG lipase / steryl ester hydrolase / phospholipase A2 / LPA acyltransferase: 107843863, 107843908.
3. Phosphatidate => 1,2-Diacyl-sn-glycerol. Phosphatidate + H2O <=> 1,2-Diacyl-sn-glycerol + Orthophosphate (R02239, EC 3.1.3.4). Catalysed by phosphatidate phosphatase LPIN: 107842615, 107842944, 107843515, 107867147, 107867148; diacylglycerol diphosphate phosphatase / phosphatidate phosphatase: 107856742, 107856750, 107856751, 107860088, 107872465.
4. 1,2-Diacyl-sn-glycerol => Triacylglycerol. Triacylglycerol + CoA <=> 1,2-Diacyl-sn-glycerol + Acyl-CoA (R02251, EC 2.3.1.20). Catalysed by diacylglycerol O-acyltransferase 1: 107840924, 107877877; diacylglycerol O-acyltransferase 2, plant: 107858867; diacylglycerol O-acyltransferase 3, plant: 107850590; diacylglycerol/phytol O-acyltransferase: 107839492.

[Reaction sequence 2]
1. Triacylglycerol => 1,2-Diacyl-sn-glycerol. Triacylglycerol + H2O <=> 1,2-Diacyl-sn-glycerol + Fatty acid (R02250, EC 3.1.1.3). Catalysed by TAG lipase / steryl ester hydrolase / phospholipase A2 / LPA acyltransferase: 107843863, 107843908.
2. 1,2-Diacyl-sn-glycerol => 1-Acylglycerol. 1,2-Diacyl-sn-glycerol + H2O <=> 1-Acylglycerol + Fatty acid (R02687, EC 3.1.1.3). Catalysed by TAG lipase / steryl ester hydrolase / phospholipase A2 / LPA acyltransferase: 107843863, 107843908.
3. 1-Acylglycerol => Glycerol. 1-Acylglycerol + H2O <=> Glycerol + Fatty acid (R01351, EC 3.1.1.23). Catalysed by acylglycerol lipase: 107857043, 107858306, 107859041, 107862846.

[Reaction sequence 3]
1. D-Glucose 1-phosphate => UDP-glucose. UTP + D-Glucose 1-phosphate <=> Diphosphate + UDP-glucose (R00289, EC 2.7.7.9). Catalysed by UTP---glucose-1-phosphate uridylyltransferase: 107873296.
2. UDP-glucose => UDP-6-sulfoquinovose. UDP-glucose + Sulfite <=> UDP-6-sulfoquinovose + H2O (R05775, EC 3.13.1.1). Catalysed by UDP-sulfoquinovose synthase: 107838884.
3. UDP-6-sulfoquinovose + 1,2-Diacyl-sn-glycerol => Sulfoquinovosyldiacylglycerol. UDP-6-sulfoquinovose + 1,2-Diacyl-sn-glycerol <=> Sulfoquinovosyldiacylglycerol + UDP (R06867). Catalysed by sulfoquinovosyltransferase: 107842773, 107852913.

[Further reactions]
* sn-Glycerol 3-phosphate => Glycerol. sn-Glycerol 3-phosphate + H2O <=> Glycerol + Orthophosphate (R00841, EC 3.1.3.21). Catalysed by (DL)-glycerol-3-phosphatase: 107845974.
* Glycerol => sn-Glycerol 3-phosphate. ATP + Glycerol <=> ADP + sn-Glycerol 3-phosphate (R00847, EC 2.7.1.30). Catalysed by glycerol kinase: 107862040.
* 1,2-Diacyl-sn-glycerol => Phosphatidate. ATP + 1,2-Diacyl-sn-glycerol <=> ADP + Phosphatidate (R02240, EC 2.7.1.107). Catalysed by diacylglycerol kinase (ATP): 107845505, 107851383, 107855115, 107856789, 107857605, 107862289, 107877514.
* 1,2-Diacyl-3-beta-D-galactosyl-sn-glycerol => Digalactosyl-diacylglycerol. 1,2-Diacyl-3-beta-D-galactosyl-sn-glycerol + UDP-alpha-D-galactose <=> Digalactosyl-diacylglycerol + UDP (R04469, EC 2.4.1.241). Catalysed by digalactosyldiacylglycerol synthase: 107839149, 107843714, 107845447, 107846342.
* Digalactosyl-diacylglycerol => 1,2-Diacyl-3-beta-D-galactosyl-sn-glycerol. Digalactosyl-diacylglycerol + H2O <=> 1,2-Diacyl-3-beta-D-galactosyl-sn-glycerol + D-Galactose (R04470, EC 3.2.1.22). Catalysed by alpha-galactosidase: 107862757, 107870414, 107873305.
* 1,2-Diacyl-sn-glycerol => 1,2-Diacyl-3-beta-D-galactosyl-sn-glycerol. UDP-alpha-D-galactose + 1,2-Diacyl-sn-glycerol <=> UDP + 1,2-Diacyl-3-beta-D-galactosyl-sn-glycerol (R02691, EC 2.4.1.46). Catalysed by 1,2-diacylglycerol 3-beta-galactosyltransferase: 107840795, 107848737, 107877723.
* 1,2-Diacyl-sn-glycerol => Triacylglycerol. Phospholipid + 1,2-Diacyl-sn-glycerol <=> Lysophospholipid + Triacylglycerol (R05333, EC 2.3.1.158). Catalysed by phospholipid:diacylglycerol acyltransferase: 107848184, 107861698, 107874787, 107875629, 107877860.
* D-Glyceraldehyde <=> D-Glycerate. D-Glyceraldehyde + NAD+ + H2O <=> D-Glycerate + NADH + H+ (R01752, EC 1.2.1.3). Catalysed by aldehyde dehydrogenase (NAD+): 107848079, 107859921, 107860628, 107862407, 107873002; aldehyde dehydrogenase family 7 member A1: 107861672.
* D-Glycerate => 3-Phospho-D-glycerate. ATP + D-Glycerate <=> ADP + 3-Phospho-D-glycerate (R01514, EC 2.7.1.31). Catalysed by D-glycerate 3-kinase: 107861848.
* Glycerol <=> D-Glyceraldehyde. Glycerol + NADP+ <=> D-Glyceraldehyde + NADPH + H+ (R01041, EC 1.1.1.2). Catalysed by alcohol dehydrogenase (NADP+): 107842839, 107843459.

[Compounds on the reference map, across all species]
UDP-glucose; Acyl-CoA; sn-Glycerol 3-phosphate; D-Glucose 1-phosphate; Glycerone phosphate; Glycerol; Fatty acid; Acyl-[acyl-carrier protein]; Glycerone; 3-Phospho-D-glycerate; D-Glycerate; Phosphatidate; Triacylglycerol; D-Glyceraldehyde; 2-Phospho-D-glycerate; 1,2-Diacyl-sn-glycerol; 1-Acyl-sn-glycerol 3-phosphate; 3-Hydroxypropanal; 1-Acylglycerol; Acyl phosphate; Propane-1,3-diol; 1,2-Diacyl-3-beta-D-galactosyl-sn-glycerol; 3-D-Glucosyl-1,2-diacylglycerol; 2-Acyl-3-O-(beta-D-galactosyl)-sn-glycerol; 1,2-Diacyl-3-[3-(alpha-D-N-acetylneuraminyl)-beta-D-galactosyl]-sn-glycerol; 3-beta-D-Galactosyl-sn-glycerol; Digalactosyl-diacylglycerol; Acyl1-monogalactosyl-diacylglycerol; Diglucosyldiacylglycerol; Glycerophosphoglycoglycerolipid; Lipoteichoic acid; 1,2-Diacyl-3-alpha-D-glucosyl-sn-glycerol; alpha-Kojibiosyldiacylglycerol; UDP-6-sulfoquinovose; Sulfoquinovosyldiacylglycerol; Glycerophosphoglycoglycerolipid; Lipoteichoic acid; 1,2-Diacyl-3-O-[beta-D-galactosyl-(1->6)-beta-D-galactosyl]-sn-glycerol

The pathway described above: Glycerolipid metabolism - Capsicum annuum (peppers)
KEGG pathway cann00561
Class: Metabolism > Lipid metabolism

[Modules complete in this genome]
* Acylglycerol degradation (M00098)
* Triacylglycerol biosynthesis (M00089)
* Sulfoquinovosyldiacylglycerol (SQDG) biosynthesis, glucose-1P => SQDG (M01048)

[Related pathways]
* Glycolysis / Gluconeogenesis; Fatty acid degradation; Glycerophospholipid metabolism
